Methylglyoxal degradation in Vibrio anguillarum

Class: Secondary metabolite metabolism. Proteins placed by automatic annotation (unreviewed entries).

Sub-pathway: (R)-lactate from methylglyoxal
Step 1 of 2: lactoylglutathione lyase (EC 4.4.1.5). Genes: gloA (DYL72_12665, A0A289GAW2)
  (R)-S-lactoylglutathione = methylglyoxal + glutathione [RHEA:19069]
Step 2 of 2: hydroxyacylglutathione hydrolase (EC 3.1.2.6). Genes: gloB (DYL72_03885, A0A1Q1IAR5)
  an S-(2-hydroxyacyl)glutathione + H2O = a 2-hydroxy carboxylate + glutathione + H(+) [RHEA:21864]
